5,6-dimethylbenzimidazole biosynthesis I (aerobic) in Hypericibacter adhaerens
Subsystem of Hypericibacter-adhaerens (paromita98/RECONSTRUCTION-OF-GENOME-SCALE-METABOLIC-MODEL), a genome-scale metabolic model of Hypericibacter adhaerens. It holds 3 reactions and 1 gene.

reaction | equation | compartment | EC | gene rule | PMID
rxn00392_c0: ATP:riboflavin 5'-phosphotransferase | Riboflavin + ATP → H+ + ADP + FMN | cytosol | 2.7.1.26 | NZ_CP042582_1_783837_784649 | -
rxn03974_c0: FMNH2:NAD+ oxidoreductase | 2 H+ + NADH + FMN → NAD + FMNH2 | cytosol | 1.5.1.39 | - | -
rxn03975_c0: FMNH2:NADP+ oxidoreductase | 2 H+ + NADPH + FMN → NADP + FMNH2 | cytosol | 1.5.1.38 | - | -